Pathway: Degradation of flavonoids - Chitinophaga oryzae
KEGG pathway coy00946
Organism: Chitinophaga oryzae (Prokaryotes > Bacteria > Bacteroidota > Chitinophaga)
Genes are placed on KEGG's reference pathway by orthology. The organism may not use every step.
Class: Metabolism > Biosynthesis of other secondary metabolites

## Reactions
* Daidzin => Daidzein. Daidzin + H2O <=> Daidzein + beta-D-Glucose (R13051, EC 3.2.1.21). Catalysed by beta-glucosidase: bglX (HF329_01605), HF329_03035; beta-glucosidase: HF329_19705.
* Genistin => Genistein. Genistin + H2O <=> Genistein + beta-D-Glucose (R13052, EC 3.2.1.21). Catalysed by beta-glucosidase: bglX, HF329_03035; beta-glucosidase: HF329_19705.
* Rutin => Isoquercitrin. Rutin + H2O <=> Isoquercitrin + beta-L-Rhamnose (R13063, EC 3.2.1.40). Catalysed by alpha-L-rhamnosidase: HF329_03135.
* Isoquercitrin => Quercetin. Isoquercitrin + H2O <=> Quercetin + beta-D-Glucose (R13065, EC 3.2.1.21). Catalysed by beta-glucosidase: bglX, HF329_03035; beta-glucosidase: HF329_19705.
* Naringin => Naringenin 7-O-beta-D-glucoside. Naringin + H2O <=> Naringenin 7-O-beta-D-glucoside + beta-L-Rhamnose (R13064, EC 3.2.1.40). Catalysed by alpha-L-rhamnosidase: HF329_03135.
* Naringenin 7-O-beta-D-glucoside => Naringenin. Naringenin 7-O-beta-D-glucoside + H2O <=> Naringenin + beta-D-Glucose (R13081, EC 3.2.1.21). Catalysed by beta-glucosidase: bglX, HF329_03035; beta-glucosidase: HF329_19705.
